S-adenosylmethioninamine biosynthesis in Chytriomyces confervae

Class: Amine and polyamine biosynthesis. Proteins placed by automatic annotation (unreviewed entries).

Other members. Genes: SPE2 (CcCBS67573_g04961, A0A507FDV4)
